Organism: Oryza sativa ssp. japonica
Source: MapMan bin assignment (PLAZA 5.0)

Genes assigned to this bin (1):
- LOC4324399 (uncharacterized LOC4324399)

MapMan bin: Protein modification > lipidation > glycophosphatidylinositol (GPI) anchor addition > GPI transamidase complex > component GAA1
Identifier: 18.3.4.2.5
Parent bin: Protein modification > lipidation > glycophosphatidylinositol (GPI) anchor addition > GPI transamidase complex
